AGORA2 Lactobacillus plantarum ZJ316: Valine, leucine, and isoleucine metabolism
Organism: Lactobacillus plantarum ZJ316
9 reactions and 6 genes.
Reactions are grouped by the subsystem they have in other AGORA2 strains.

reaction | equation | compartment | EC | gene rule | PMID
acetolactate synthase | H+ + 2 Pyruvate -> (S)-2-Acetolactate + CO2 | cytoplasm | 2.2.1.6 | alsS [WP_003644083.1] | -
pyruvatethiamin diphosphate acetaldehydetransferase | H+ + Pyruvate + Thiamine diphosphate -> CO2 + Hydroxy ethyl Thiamin diphosphate | cytoplasm | 2.2.1.6 | ZJ316_RS05045 or (ZJ316_RS10305 and ZJ316_RS10300) or alsS [WP_003644083.1] | -
3 hydroxyisobutyrate dehydrogenase | 3-hydroxy-2-methylpropanoate + NAD+ -> 2-methyl-3-oxopropanoate + H+ + NADH | cytoplasm | 1.1.1.31 | WP_015380671.1 or WP_015380671.1 | -
Isoleucine Transaminase | 2-Oxoglutarate + L-isoleucine <-> 3-methyl-2-oxopentanoate + L-glutamate | cytoplasm | 2.6.1.42 | 1284663.3.2325_18.peg | -
2-oxoisovalerate dehydrogenase (acylating; 3-methyl-2-oxopentanoate) | 3-methyl-2-oxopentanoate + CoA + NAD+ -> 2-methylbutanoyl-CoA(4-) + CO2 + NADH | cytoplasm | 1.2.1.25 | - | -
Leucine Transaminase | 2-Oxoglutarate + L-leucine <-> 4-methyl-2-oxopentanoate + L-glutamate | cytoplasm | 2.6.1.42, 2.6.1.6, 2.6.1.67 | 1284663.3.2325_18.peg | -
2-oxoisovalerate dehydrogenase (acylating; 4-methyl-2-oxopentaoate) | 4-methyl-2-oxopentanoate + CoA + NAD+ <-> CO2 + Isovaleryl-CoA + NADH | cytoplasm | 1.2.1.25 | - | -
Valine Transaminase | 2-Oxoglutarate + L-valine <-> 3-methyl-2-oxobutanoate + L-glutamate | cytoplasm | 2.6.1.42, 2.6.1.6 | 1284663.3.2325_18.peg | -
Lipoamide synthase | S-Acetyldihydrolipoamide + Thiamine diphosphate -> Hydroxy ethyl Thiamin diphosphate + lipoamide | cytoplasm | 1.2.4.1 | ZJ316_RS10300 and ZJ316_RS10305 | -